Organism: Amborella trichopoda
Source: MapMan bin assignment (PLAZA 5.0)

Genes assigned to this bin (1):
- ATR0794G065

MapMan bin: Protein homeostasis > ubiquitin-proteasome system > ubiquitin-fold protein conjugation > RUB/NEDD8 conjugation (neddylation) > RUB activating E1 heterodimer > small component AXR1/AXL
Identifier: 19.2.2.3.2.2
Parent bin: Protein homeostasis > ubiquitin-proteasome system > ubiquitin-fold protein conjugation > RUB/NEDD8 conjugation (neddylation) > RUB activating E1 heterodimer
